MapMan bin: Carbohydrate metabolism > mannose metabolism > aldose 6-phosphate reductase
Species: Arabidopsis thaliana
Database: MapMan bin assignment (MapMan store resource 532)
Identifier: 3.6.3
Parent bin: Carbohydrate metabolism > mannose metabolism

Genes assigned to this bin (2):
- AT2G21260 (NAD(P)-linked oxidoreductase superfamily protein)
- AT2G21250 (NAD(P)-linked oxidoreductase superfamily protein)
